Cysteine biosynthesis in Akkermansia muciniphila ATCC BAA-835

Genome GCF_000020225.1 (Verrucomicrobiota); 6 of 8 orthologous groups present.

- CysN, Sulfate adenylyltransferase large subunit (COG2895; EC 2.7.7.4): AMUC_RS06945 (WP_012420337.1, 575 aa)
  sulfate + ATP + H(+) = adenosine 5'-phosphosulfate + diphosphate
- CysH, Phosphoadenylyl sulfate (PAPS) reductase (COG0175; EC 1.8.4.8): AMUC_RS06950 (WP_012420338.1, 303 aa), AMUC_RS06955 (WP_012420339.1, 227 aa)
  [thioredoxin]-disulfide + sulfite + adenosine 3',5'-bisphosphate + 2 H(+) = [thioredoxin]-dithiol + 3'-phosphoadenylyl sulfate
- CysJ, Sulfite reductase alpha subunit (flavoprotein) (COG0369; EC 1.8.1.2): AMUC_RS03435 (WP_012419683.1, 376 aa), AMUC_RS10140 (WP_012420927.1, 144 aa)
  hydrogen sulfide + 3 NADP(+) + 3 H2O = sulfite + 3 NADPH + 4 H(+)
- CysI, Sulfite reductase beta subunit (hemoprotein) (COG0155; EC 1.8.1.2): AMUC_RS06925 (WP_012420333.1, 546 aa)
  hydrogen sulfide + 3 NADP(+) + 3 H2O = sulfite + 3 NADPH + 4 H(+)
- CysE, Serine acetyltransferase (COG1045; EC 2.3.1.30): AMUC_RS02885 (WP_042447624.1, 275 aa)
  L-serine + acetyl-CoA = O-acetyl-L-serine + CoA
- CysK, Cysteine synthase (COG0031; EC 2.5.1.47): AMUC_RS06960 (WP_012420340.1, 309 aa), AMUC_RS10735 (WP_012421038.1, 309 aa)
  O-acetyl-L-serine + hydrogen sulfide = L-cysteine + acetate
Not found in this genome: MET3 (COG2046), CysC (COG0529)
